One subsystem of Gut microbiome atlas model msp_0926, a genome-scale metabolic model of unclassified Dialister (metagenomic species pangenome msp_0926): 6 reactions.
The model file names no subsystems; reactions are grouped by the subsystem or pathway that their identifiers have in BiGG, VMH, KEGG or MetaCyc, so a group may be only a fragment of its pathway.

1. Biotin:CoA ligase (AMP-forming), EC 6.2.1.11, 6.3.4.9, 6.3.4.10, 6.3.4.11, 6.3.4.15
   PPi + Biotinyl-5-AMP -> ATP + H+ + BIOT  (cytosol)

2. 7,8-Diaminononanoate:carbon-dioxide cyclo-ligase, EC 6.3.3.3
   ATP + CO2 + 7-8-Diaminononanoate -> ADP + Phosphate + 3 H+ + Dethiobiotin  (cytosol)

3. 6-Carboxyhyxanoate:CoA ligase (AMP-forming), EC 6.2.1.14
   ATP + CoA + H+ + Pimelate -> PPi + AMP + Pimeloyl-CoA  (cytosol)

4. 6-Carboxyhexanoyl-CoA:L-alanine C-carboxyhexanoyltransferase, EC 2.3.1.47
   L-Alanine + H+ + Pimeloyl-CoA -> CoA + CO2 + 8-Amino-7-oxononanoate  (cytosol)

5. S-Adenosyl-L-methionine:8-amino-7-oxononanoate aminotransferase, EC 2.6.1.62
   7-8-Diaminononanoate + S-Adenosyl-4-methylthio-2-oxobutanoate -> S-Adenosyl-L-methionine + 8-Amino-7-oxononanoate  (cytosol)

6. Biotinyl-5'-AMP:apo-[carboxylase] ligase (AMP-forming), EC 6.3.4.9, 6.3.4.10, 6.3.4.11, 6.3.4.15
   Biotinyl-5-AMP + Apo-[carboxylase] -> AMP + Holo-[carboxylase]  (cytosol)

Subsystem: Biotin metabolism